GMP biosynthesis in Paeniglutamicibacter gangotriensis Lz1y

Class: Purine metabolism. Proteins placed by automatic annotation (unreviewed entries).

Sub-pathway: GMP from XMP (L-Gln route)
Step 1 of 1: GMP synthase (glutamine-hydrolyzing) (EC 6.3.5.2). Genes: guaA_1 (ADIAG_00693, M7NM27)
  XMP + L-glutamine + ATP + H2O = GMP + L-glutamate + AMP + diphosphate + 2 H(+) [RHEA:11680]
